Organism: Solanum lycopersicum

Receptors in cell-cell communication lists:
1. K4D1X0: listed by PlantPhoneDB; from orthologs

Ligand: K4CF49